A KEGG organism pathway
Organism: Roseicyclus elongatus (Prokaryotes > Bacteria > Alphaproteobacteria > Roseicyclus)
Genes are placed on KEGG's reference pathway by orthology. The organism may not use every step.

[Reaction sequence 1 (genes listed for only part of it)]
1) L-Tyrosine <=> 3-(4-Hydroxyphenyl)pyruvate. L-Tyrosine + 2-Oxoglutarate <=> 3-(4-Hydroxyphenyl)pyruvate + L-Glutamate (R00734, EC 2.6.1.57, 2.6.1.9). Catalysed by histidinol-phosphate aminotransferase: roselon_01936, roselon_01763; aromatic-amino-acid transaminase: roselon_01253.
2) 3-(4-Hydroxyphenyl)pyruvate => Homogentisate. 3-(4-Hydroxyphenyl)pyruvate + Oxygen <=> Homogentisate + CO2 (R02521, EC 1.13.11.27). Catalysed by 4-hydroxyphenylpyruvate dioxygenase: roselon_02015.
3) Homogentisate => 4-Maleylacetoacetate. Homogentisate + Oxygen <=> 4-Maleylacetoacetate (R02519, EC 1.13.11.5). Catalysed by homogentisate 1,2-dioxygenase: roselon_00787.
4) 4-Maleylacetoacetate => 4-Fumarylacetoacetate. Reaction R03181. No gene is listed for this step.
5) 4-Fumarylacetoacetate => Acetoacetate + Fumarate. Acetoacetate + Fumarate <=> 4-Fumarylacetoacetate + H2O (R01364, EC 3.7.1.2). Catalysed by fumarylacetoacetase: roselon_03231.

[Further reactions]
* Tyramine => 4-Hydroxyphenylacetaldehyde. Tyramine + H2O + Oxygen <=> 4-Hydroxyphenylacetaldehyde + Ammonia + Hydrogen peroxide (R02382, EC 1.4.3.4). Catalysed by monoamine oxidase: roselon_02791.
* 3-Fumarylpyruvate => Pyruvate + Fumarate. 3-Fumarylpyruvate + H2O <=> Fumarate + Pyruvate (R01085, EC 3.7.1.20). Catalysed by fumarylpyruvate hydrolase: roselon_00556.
* 2,4-Dihydroxyhept-2-enedioate => Succinate semialdehyde. Succinate semialdehyde + Pyruvate <=> 2,4-Dihydroxyhept-2-enedioate (R01647, EC 4.1.2.52). Catalysed by 4-hydroxy-2-oxoheptanedioate aldolase: roselon_02980.
* Succinate semialdehyde => Succinate. Succinate semialdehyde + NAD+ + H2O <=> Succinate + NADH + H+ (R00713, EC 1.2.1.16). Catalysed by succinate-semialdehyde dehydrogenase / glutarate-semialdehyde dehydrogenase: roselon_00584, roselon_01270, roselon_03662.
* Succinate semialdehyde => Succinate. Succinate semialdehyde + NADP+ + H2O <=> Succinate + NADPH + H+ (R00714, EC 1.2.1.16, 1.2.1.79). Catalysed by succinate-semialdehyde dehydrogenase / glutarate-semialdehyde dehydrogenase: roselon_00584, roselon_01270, roselon_03662.
* Dopamine => 3,4-Dihydroxyphenylacetaldehyde. Dopamine + H2O + Oxygen <=> 3,4-Dihydroxyphenylacetaldehyde + Ammonia + Hydrogen peroxide (R04300, EC 1.4.3.4). Catalysed by monoamine oxidase: roselon_02791.
* 3-Methoxytyramine => 3-Methoxy-4-hydroxyphenylacetaldehyde. 3-Methoxytyramine + H2O + Oxygen <=> 3-Methoxy-4-hydroxyphenylacetaldehyde + Hydrogen peroxide + Ammonia (R04890, EC 1.4.3.4). Catalysed by monoamine oxidase: roselon_02791.
* L-Noradrenaline => 3,4-Dihydroxymandelaldehyde. L-Noradrenaline + H2O + Oxygen <=> 3,4-Dihydroxymandelaldehyde + Ammonia + Hydrogen peroxide (R02532, EC 1.4.3.4). Catalysed by monoamine oxidase: roselon_02791.
* L-Normetanephrine => 3-Methoxy-4-hydroxyphenylglycolaldehyde. L-Normetanephrine + H2O + Oxygen <=> 3-Methoxy-4-hydroxyphenylglycolaldehyde + Ammonia + Hydrogen peroxide (R04893, EC 1.4.3.4). Catalysed by monoamine oxidase: roselon_02791.
* L-Adrenaline => 3,4-Dihydroxymandelaldehyde. L-Adrenaline + H2O + Oxygen <=> 3,4-Dihydroxymandelaldehyde + Methylamine + Hydrogen peroxide (R02919, EC 1.4.3.4). Catalysed by monoamine oxidase: roselon_02791.
* L-Metanephrine => 3-Methoxy-4-hydroxyphenylglycolaldehyde. L-Metanephrine + H2O + Oxygen <=> 3-Methoxy-4-hydroxyphenylglycolaldehyde + Hydrogen peroxide + Methylamine (R04894, EC 1.4.3.4). Catalysed by monoamine oxidase: roselon_02791.
* 3,4-Dihydroxyphenylethyleneglycol <=> 3,4-Dihydroxymandelaldehyde. 3,4-Dihydroxyphenylethyleneglycol + NAD+ <=> 3,4-Dihydroxymandelaldehyde + NADH + H+ (R04880, EC 1.1.1.1). Catalysed by S-(hydroxymethyl)glutathione dehydrogenase / alcohol dehydrogenase: roselon_01125; alcohol dehydrogenase, propanol-preferring: roselon_02118.

Name of this pathway: Tyrosine metabolism - Roseicyclus elongatus
KEGG pathway red00350
Class: Metabolism > Amino acid metabolism
